MapMan bin: Phytohormone action > salicylic acid > biosynthesis > isochorismate synthase
Species: Populus trichocarpa
Database: MapMan bin assignment (PLAZA 5.0)
Identifier: 11.8.1.1
Parent bin: Phytohormone action > salicylic acid > biosynthesis

Genes assigned to this bin (1):
- LOC7484749 (isochorismate synthase, chloroplastic)
